A KEGG organism pathway
Organism: Deefgea tanakiae (Prokaryotes > Bacteria > Betaproteobacteria > Deefgea)
The steps and any description are KEGG's general ones. This genome's genes are matched to them by orthology.

## Reaction sequence 1
(1) alpha-D-Glucose => alpha-D-Glucose 6-phosphate. Polyphosphate + alpha-D-Glucose <=> Polyphosphate + alpha-D-Glucose 6-phosphate (R02189, EC 2.7.1.63). Catalysed by polyphosphate glucokinase: K4H28_15465.
(2) alpha-D-Glucose 6-phosphate <=> D-Fructose 6-phosphate (R13199, EC 5.3.1.9). Catalysed by glucose-6-phosphate isomerase: pgi (K4H28_11185).
(3) D-Fructose 6-phosphate => D-Fructose 1,6-bisphosphate. ATP + D-Fructose 6-phosphate <=> ADP + D-Fructose 1,6-bisphosphate (R00756, EC 2.7.1.11). Catalysed by ATP-dependent phosphofructokinase / diphosphate-dependent phosphofructokinase: K4H28_07655.
(4) D-Fructose 1,6-bisphosphate <=> Glycerone phosphate + D-Glyceraldehyde 3-phosphate (R01068, EC 4.1.2.13). Catalysed by fructose-bisphosphate aldolase, class II: fba (K4H28_03705).
(5) Glycerone phosphate <=> D-Glyceraldehyde 3-phosphate. D-Glyceraldehyde 3-phosphate <=> Glycerone phosphate (R01015, EC 5.3.1.1). Catalysed by triosephosphate isomerase (TIM): tpiA (K4H28_04225).
(6) D-Glyceraldehyde 3-phosphate <=> 3-Phospho-D-glyceroyl phosphate. D-Glyceraldehyde 3-phosphate + Orthophosphate + NAD+ <=> 3-Phospho-D-glyceroyl phosphate + NADH + H+ (R01061, EC 1.2.1.12). Catalysed by glyceraldehyde 3-phosphate dehydrogenase (phosphorylating): gap (K4H28_11155).
(7) 3-Phospho-D-glyceroyl phosphate <=> 3-Phospho-D-glycerate. ATP + 3-Phospho-D-glycerate <=> ADP + 3-Phospho-D-glyceroyl phosphate (R01512, EC 2.7.2.3). Catalysed by phosphoglycerate kinase: K4H28_03880.
(8) 3-Phospho-D-glycerate <=> 2-Phospho-D-glycerate. 2-Phospho-D-glycerate <=> 3-Phospho-D-glycerate (R01518, EC 5.4.2.12). Catalysed by 2,3-bisphosphoglycerate-independent phosphoglycerate mutase: gpmI (K4H28_10755).
(9) 2-Phospho-D-glycerate <=> Phosphoenolpyruvate. 2-Phospho-D-glycerate <=> Phosphoenolpyruvate + H2O (R00658, EC 4.2.1.11). Catalysed by enolase 1/2/3: eno (K4H28_06270).
(10) Phosphoenolpyruvate => Pyruvate. ATP + Pyruvate <=> ADP + Phosphoenolpyruvate (R00200, EC 2.7.1.40). Catalysed by pyruvate kinase: pyk (K4H28_03835), pyk (K4H28_01320).

## Reaction sequence 2
(1) Pyruvate + Thiamin diphosphate => 2-(alpha-Hydroxyethyl)thiamine diphosphate. Pyruvate + Thiamin diphosphate <=> 2-(alpha-Hydroxyethyl)thiamine diphosphate + CO2 (R00014, EC 1.2.4.1). Catalysed by pyruvate dehydrogenase E1 component: aceE (K4H28_11190).
(2) 2-(alpha-Hydroxyethyl)thiamine diphosphate + Enzyme N6-(lipoyl)lysine <=> [Dihydrolipoyllysine-residue acetyltransferase] S-acetyldihydrolipoyllysine + Thiamin diphosphate (R03270, EC 1.2.4.1). Catalysed by pyruvate dehydrogenase E1 component: aceE.
(3) [Dihydrolipoyllysine-residue acetyltransferase] S-acetyldihydrolipoyllysine <=> Acetyl-CoA + Enzyme N6-(dihydrolipoyl)lysine. Acetyl-CoA + Enzyme N6-(dihydrolipoyl)lysine <=> CoA + [Dihydrolipoyllysine-residue acetyltransferase] S-acetyldihydrolipoyllysine (R02569, EC 2.3.1.12). Catalysed by pyruvate dehydrogenase E2 component (dihydrolipoyllysine-residue acetyltransferase): aceF (K4H28_11195).
* Alternative to steps 1-3: Pyruvate => Acetyl-CoA. Pyruvate + CoA + NAD+ <=> Acetyl-CoA + CO2 + NADH + H+ (R00209, EC 1.2.1.104). Catalysed by pyruvate dehydrogenase E1 component: aceE; dihydrolipoyl dehydrogenase: lpdA (K4H28_05670), lpdA (K4H28_11200); pyruvate dehydrogenase E2 component (dihydrolipoyllysine-residue acetyltransferase): aceF.
(4) Enzyme N6-(dihydrolipoyl)lysine <=> Enzyme N6-(lipoyl)lysine. Enzyme N6-(dihydrolipoyl)lysine + NAD+ <=> Enzyme N6-(lipoyl)lysine + NADH + H+ (R07618, EC 1.8.1.4). Catalysed by dihydrolipoyl dehydrogenase: lpdA.

## Further reactions
* beta-D-Glucose => beta-D-Glucose 6-phosphate. Polyphosphate + beta-D-Glucose <=> Polyphosphate + beta-D-Glucose 6-phosphate (R02187, EC 2.7.1.63). Catalysed by polyphosphate glucokinase: K4H28_15465.
* alpha-D-Glucose 6-phosphate <=> beta-D-Glucose 6-phosphate (R02739, EC 5.3.1.9). Catalysed by glucose-6-phosphate isomerase: pgi.
* alpha-D-Glucose 6-phosphate <=> beta-D-Fructose 6-phosphate (R02740, EC 5.3.1.9). Catalysed by glucose-6-phosphate isomerase: pgi.
* D-Fructose 6-phosphate <=> D-Fructose 1,6-bisphosphate. Diphosphate + D-Fructose 6-phosphate <=> Orthophosphate + D-Fructose 1,6-bisphosphate (R00764, EC 2.7.1.90). Catalysed by ATP-dependent phosphofructokinase / diphosphate-dependent phosphofructokinase: K4H28_07655.
* Pyruvate <=> Phosphoenolpyruvate. ATP + Pyruvate + H2O <=> AMP + Phosphoenolpyruvate + Orthophosphate (R00199, EC 2.7.9.2). Catalysed by pyruvate, water dikinase: ppsA (K4H28_08030).
* Acetate => Acetyl-CoA. ATP + Acetate + CoA <=> AMP + Diphosphate + Acetyl-CoA (R00235, EC 6.2.1.1). Catalysed by acetyl-CoA synthetase: acs (K4H28_11390).
* Ethanol <=> Acetaldehyde. Ethanol + NAD+ <=> Acetaldehyde + NADH + H+ (R00754, EC 1.1.1.1). Catalysed by acetaldehyde dehydrogenase / alcohol dehydrogenase: adhE (K4H28_06510); alcohol dehydrogenase: yiaY (K4H28_03105).
* D-Glucose 1-phosphate <=> alpha-D-Glucose 6-phosphate (R00959, EC 5.4.2.2). Catalysed by phosphoglucomutase: K4H28_14895, K4H28_10195.
* D-Glucose => alpha-D-Glucose 6-phosphate. Protein N(pi)-phospho-L-histidine + D-Glucose <=> Protein histidine + alpha-D-Glucose 6-phosphate (R02738, EC 2.7.1.199). Catalysed by glucose PTS system EIICB or EIICBA component: ptsG (K4H28_14885).

The pathway described above: Glycolysis / Gluconeogenesis - Deefgea tanakiae
KEGG pathway dtk00010
Class: Metabolism > Carbohydrate metabolism

## Modules complete in this genome
* Glycolysis, core module involving three-carbon compounds (M00002)
* Glycolysis (Embden-Meyerhof pathway), glucose => pyruvate (M00001)
* Pyruvate oxidation, pyruvate => acetyl-CoA (M00307)
